flavonoid biosynthesis (in equisetum)

Organism: Brassica rapa FPsc
Source: Brapa_fpscCyc enzyme list, placed on PMN pathways by enzyme name (computationally predicted pathway/genome database)

Reaction steps:
1. 3 H+ + (E)-4-coumaroyl-CoA + 3 malonyl-CoA => naringenin chalcone + 3 CO2 + 4 coenzyme A (EC 2.3.1.74; NARINGENIN-CHALCONE-SYNTHASE-RXN)
   enzyme: naringenin-chalcone synthase, encoded by Brara.J02052, Brara.B00527, Brara.C00591, Brara.B03448, Brara.B03449, Brara.K00366
2. naringenin chalcone => (2S)-naringenin (EC 5.5.1.6; APIGNAR-RXN)
   enzyme: Chalcone isomerase, encoded by Brara.D00024, Brara.F00113, Brara.I04372, Brara.K01350, Brara.G01659, Brara.J02674, Brara.I03776, Brara.I03775
3. (2S)-naringenin + dioxygen + NADPH => (2S)-eriodictyol + NADP+ + H2O (EC 1.14.14.82; RXN-7652)
   enzyme: flavonoid 3'-monooxygenase, encoded by Brara.I05595, Brara.J02462, Brara.I05066, Brara.K01456, Brara.F00917, Brara.D02810, Brara.E00113, Brara.G03204, Brara.D00082, Brara.J00062, Brara.I04271
4. (2S)-eriodictyol + dioxygen + 2-oxoglutarate => (+)-taxifolin + CO2 + succinate (EC 1.14.11.9; RXN-7775)
   no enzyme is linked to this step in the database
5. (+)-taxifolin + 2-oxoglutarate + dioxygen => quercetin + succinate + CO2 + H2O (EC 1.14.20.6; RXN-527)
   enzyme: Flavonol synthase, encoded by Brara.J02408, Brara.I03840, Brara.D00012, Brara.F02246, Brara.I00751, Brara.F01692, Brara.F03037, Brara.F02244, Brara.E02295, Brara.B03858, Brara.B03857, Brara.D00369
6. H+ + (2S)-eriodictyol + NADPH + dioxygen => (2S)-dihydrotricetin + NADP+ + H2O (EC 1.14.13.88; RXN-7921)
   no enzyme is linked to this step in the database
   follows step 3
7. (2S)-eriodictyol + 2-oxoglutarate + dioxygen => luteolin + succinate + CO2 + H2O (EC 1.14.11.22; RXN-7687)
   no enzyme is linked to this step in the database
   follows step 3
8. (2S)-naringenin + 2-oxoglutarate + dioxygen => (+)-dihydrokaempferol + succinate + CO2 (EC 1.14.11.9; NARINGENIN-3-DIOXYGENASE-RXN)
   no enzyme is linked to this step in the database
   follows step 2
9. (+)-dihydrokaempferol + 2-oxoglutarate + dioxygen => kaempferol + succinate + CO2 + H2O + H+ (EC 1.14.11.23; RXN1F-93)
   enzyme: Flavonol synthase, encoded by Brara.J02408, Brara.I03840, Brara.D00012, Brara.F02246, Brara.I00751, Brara.F01692, Brara.F03037, Brara.F02244, Brara.E02295, Brara.B03858, Brara.B03857, Brara.D00369
10. (2S)-naringenin + 2-oxoglutarate + dioxygen => apigenin + succinate + CO2 + H2O + H+ (EC 1.14.11.22; RXN-7686)
   no enzyme is linked to this step in the database
   follows step 2

Genes (37): Brara.J02052, Brara.B00527, Brara.C00591, Brara.B03448, Brara.B03449, Brara.K00366, Brara.D00024, Brara.F00113, Brara.I04372, Brara.K01350, Brara.G01659, Brara.J02674, Brara.I03776, Brara.I03775, Brara.I05595, Brara.J02462, Brara.I05066, Brara.K01456, Brara.F00917, Brara.D02810, Brara.E00113, Brara.G03204, Brara.D00082, Brara.J00062, Brara.I04271, Brara.J02408, Brara.I03840, Brara.D00012, Brara.F02246, Brara.I00751, Brara.F01692, Brara.F03037, Brara.F02244, Brara.E02295, Brara.B03858, Brara.B03857, Brara.D00369

Identifier: PWY-6787
Pathway class: Flavonoid Biosynthesis
Evidence in the reference record: computational

Summary (from the reference record of this pathway):
Flavonoids are secondary metabolites formed from phenylpropanoid and fatty acid derivatives and have important functions, acting as UV-B protectors [PMID 11724379], attractors of pollinators and seed dispersers, insect feeding attractors, anti-feedants, signal molecules in legume-rhizobium bacteria interactions [PMID 3738520], and fungicides. Flavonoids have also received a lot of attention due to their effect of human health. In some plant species, flavonoids are required for fertility, but this is not the case in Arabidopsis [PMID 8672888]. Biosynthesis is thought to occur in the cytoplasm through enzymes that are associated with the endoplasmatic reticulum membranes [PMID 3321063] where the enzymes form a large, macromolecular complex [PMID 10536025]. The structure of the major flavonoids in Arabidopsis have recently been described [PMID 10514319]. Under greenhouse conditions, only kaempferol glycosides accumulate in Arabidopsis. With higher UV exposure, quercetin metabolites can be detected as well [PMID 10514319]. Most flavonoids accumulate in the vacuole, the cuticular wax and in the cell wall [PMID 10975502]. Flavonoids are secondary metabolites formed from phenylpropanoid and fatty acid derivatives and have important functions, acting as UV-B protectors [PMID 11724379], attractors of pollinators and seed dispersers, insect feeding attractors, anti-feedants, signal molecules in legume-rhizobium bacteria interactions [PMID 3738520], and fungicides. Flavonoids have also received a lot of attention due to their effect of human health. In some plant species, flavonoids are required for fertility, but this is not the case in Arabidopsis [PMID 8672888]. Biosynthesis is thought to occur in the cytoplasm through enzymes that are associated with the endoplasmic reticulum membranes [PMID 3321063] where the enzymes form a large, macromolecular complex [PMID 10536025]. The structure of the major flavonoids in Arabidopsis have recently been described [PMID 10514319]. Under greenhouse conditions, only kaempferol glycosides accumulate in Arabidopsis. With higher UV exposure, quercetin metabolites can be detected as well [PMID 10514319]. Most flavonoids accumulate in the vacuole, the cuticular wax and in the cell wall [PMID 10975502]. Flavonoids constitute a relatively diverse family of aromatic molecules that are derived from Phenylalanine and malonyl-coenzyme A (CoA; via the fatty acidic pathway). [PMID 11402179] There are six major subgroups found in most higher plants: the chalcones, flavones, flavonols, flavandiols, anthocyanins, and condensed tannins (proanthocyanidins); a seventh group, the aurones, are not ubiquitos. Isoflavonoids are found mostly in legumes but also in a small number of non-legume plants and another specialized form of flavonoids, the phlobaphenes (monomers: 3-deoxyanthocyanins), have been detected in only a few species so far. Stilbenes, closely related to flavonoids, are synthesized by yet another group of unrelated species. About this pathway Equisetum arvense L (horsetail) grows in moist areas of temperate regions. The shoot has high levels of silicate and has been traditionally used as a cleansing agent. It is also used for a wide range of medicinal uses as it has a number of secondary metabolites that are bioactive agents[PMID 21301385]. The infertile shoots posses high levels of flavonoids, caffeic esters and complex glucosides. The fertile portion or the sporophyte lacks flavonoids. The equisetum flavonoids were shown to have antioxidant, germination-inhibitory and hepatoprotective effects [PMID 20170379], [PMID 20011829]. The protoflavones; protoapigenin and protogenkwaninare are promising anticarcinogenic agents. This pathway shows the flavonoid biosynthesis in infertile shoots of horsetail. 2-oxoglutarate-dependent dioxygenases convert flavonones, like NAR or eriodictyol, to flavones, dihydroflavonols and flavonols. The expression of flavone synthase I was demonstrated for the first time to occur in a plant taxon outside of Apiaceae [PMID 21353683].
